Proline degradation in Desulfococcus multivorans DSM 2059

Genome GCF_002009335.2 (Thermodesulfobacteriota); 2 of 2 orthologous groups present.

- AdhE, Succinate-semialdehyde dehydrogenase (COG1012; EC 1.2.1.16): B2D07_RS00870 (WP_020876728.1, 540 aa), B2D07_RS01325 (WP_020876788.1, 485 aa), B2D07_RS07375 (WP_020878064.1, 513 aa), B2D07_RS07415 (WP_236886005.1, 544 aa), B2D07_RS08410 (WP_020875640.1, 1213 aa)
  (1) succinate semialdehyde + NADP(+) + H2O = succinate + NADPH + 2 H(+). (2) succinate semialdehyde + NAD(+) + H2O = succinate + NADH + 2 H(+)
- PutA, Proline dehydrogenase (COG0506; EC 1.5.5.2): B2D07_RS08410 (WP_020875640.1, 1213 aa)
  L-proline + a quinone = (S)-1-pyrroline-5-carboxylate + a quinol + H(+)
